Solute transport > carrier-mediated transport > TOC superfamily > transport protein (NiCoT)
Tarenaya hassleriana, MapMan bin assignment (PLAZA 5.0)

Identifier: 24.2.6.3
Parent bin: Solute transport > carrier-mediated transport > TOC superfamily

Genes assigned to this bin (2):
- THA.LOC104804326
- THA.LOC104807375
